Lipopolysaccharide biosynthesis in Shimia marina

Class: Bacterial outer membrane biogenesis. Proteins placed by automatic annotation (unreviewed entries).

Member: 3-deoxy-8-phosphooctulonate synthase (EC 2.5.1.55). Genes: kdsA_2 (SHM7688_03814, A0A0P1EUQ8), kdsA_1 (SHM7688_01575, A0A0P1FAU0)
  D-arabinose 5-phosphate + phosphoenolpyruvate + H2O = 3-deoxy-alpha-D-manno-2-octulosonate-8-phosphate + phosphate [RHEA:14053]
